Pathway: Arginine and proline metabolism - Haloarcula sp. JP-L23
KEGG pathway halj00330
Organism: Haloarcula sp. JP-L23 (Prokaryotes > Archaea > Methanobacteriota > Haloarcula)
Projected from a reference pathway through KEGG orthologs, so not all of it need apply to this organism.
Class: Metabolism > Amino acid metabolism

## Proline biosynthesis, glutamate => proline (module M00015, complete in this genome)
1. L-Glutamate => L-Glutamyl 5-phosphate. ATP + L-Glutamate <=> ADP + L-Glutamyl 5-phosphate (R00239, EC 2.7.2.11). Catalysed by glutamate 5-kinase: proB (G9465_02310).
2. L-Glutamyl 5-phosphate => L-Glutamate 5-semialdehyde. L-Glutamate 5-semialdehyde + Orthophosphate + NADP+ <=> L-Glutamyl 5-phosphate + NADPH + H+ (R03313, EC 1.2.1.41). Catalysed by glutamate-5-semialdehyde dehydrogenase: G9465_02315.
3. L-Glutamate 5-semialdehyde <=> (S)-1-Pyrroline-5-carboxylate. L-Glutamate 5-semialdehyde <=> (S)-1-Pyrroline-5-carboxylate + H2O (R03314). Non-enzymatic.
4. (S)-1-Pyrroline-5-carboxylate <=> L-Proline. L-Proline + NADP+ <=> (S)-1-Pyrroline-5-carboxylate + NADPH + H+ (R01251, EC 1.5.1.2). Catalysed by pyrroline-5-carboxylate reductase: proC (G9465_02305).

## Proline metabolism (module M00972, partly present)
1. L-Ornithine <=> L-Glutamate 5-semialdehyde. Reaction R00667. No gene is listed for this step.
2. L-Glutamate 5-semialdehyde <=> (S)-1-Pyrroline-5-carboxylate. L-Glutamate 5-semialdehyde <=> (S)-1-Pyrroline-5-carboxylate + H2O (R03314). Non-enzymatic.
3. (S)-1-Pyrroline-5-carboxylate <=> L-Proline. L-Proline + NAD+ <=> (S)-1-Pyrroline-5-carboxylate + NADH + H+ (R01248, EC 1.5.1.2). Catalysed by pyrroline-5-carboxylate reductase: proC. Alternatively: Reaction R01251 (proC), as in step 4 of module M00015.
4. L-Proline => (S)-1-Pyrroline-5-carboxylate. L-Proline + Quinone <=> (S)-1-Pyrroline-5-carboxylate + Hydroquinone (R01253, EC 1.5.5.2). Catalysed by proline dehydrogenase: G9465_01090, G9465_14110.

## Polyamine biosynthesis, arginine => agmatine => putrescine => spermidine (module M00133, partly present)
1. L-Arginine => Agmatine. L-Arginine <=> Agmatine + CO2 (R00566, EC 4.1.1.19). Catalysed by arginine decarboxylase: G9465_00580, G9465_21155.
2. Agmatine => Putrescine. Agmatine + H2O <=> Putrescine + Urea (R01157, EC 3.5.3.11). Catalysed by agmatinase: speB (G9465_16240).
3. New starting compound: S-Adenosyl-L-methionine => S-Adenosylmethioninamine. Reaction R00178. No gene is listed for this step.
4. S-Adenosylmethioninamine + Putrescine => Spermidine. Reaction R01920. No gene is listed for this step.

## Further reactions
- N4-Acetylaminobutanal => 4-Acetamidobutanoate. N4-Acetylaminobutanal + NAD+ + H2O <=> 4-Acetamidobutanoate + NADH + H+ (R05050, EC 1.2.1.3). Catalysed by aldehyde dehydrogenase (NAD+): G9465_11940, G9465_14125, G9465_21135, G9465_21600, G9465_21925, G9465_23080, G9465_23480.
- L-Arginine => L-Ornithine. L-Arginine + H2O <=> L-Ornithine + Urea (R00551, EC 3.5.3.1). Catalysed by arginase: rocF (G9465_10410).
- 4-Aminobutyraldehyde => 4-Aminobutanoate. 4-Aminobutyraldehyde + NADP+ + H2O <=> 4-Aminobutanoate + NADPH + H+ (R01986, EC 1.2.1.3). Catalysed by aldehyde dehydrogenase (NAD+): G9465_11940, G9465_14125, G9465_21135, G9465_21600, G9465_21925, G9465_23080, G9465_23480.
- 4-Aminobutyraldehyde => 4-Aminobutanoate. 4-Aminobutyraldehyde + NAD+ + H2O <=> 4-Aminobutanoate + NADH + H+ (R02549, EC 1.2.1.3). Catalysed by aldehyde dehydrogenase (NAD+): G9465_11940, G9465_14125, G9465_21135, G9465_21600, G9465_21925, G9465_23080, G9465_23480.
- Creatinine <=> Creatine. Creatinine + H2O <=> Creatine (R01884, EC 3.5.2.10). Catalysed by creatinine amidohydrolase: G9465_13740, G9465_19590, G9465_20200.
- N-Methylhydantoin <=> N-Carbamoylsarcosine. ATP + N-Methylhydantoin + 2 H2O <=> ADP + Orthophosphate + N-Carbamoylsarcosine (R03187, EC 3.5.2.14). Catalysed by N-methylhydantoinase A: G9465_06825; N-methylhydantoinase B: G9465_06830.
- L-1-Pyrroline-3-hydroxy-5-carboxylate => Hydroxyproline. Hydroxyproline + NAD+ <=> L-1-Pyrroline-3-hydroxy-5-carboxylate + NADH + H+ (R03291, EC 1.5.1.2). Catalysed by pyrroline-5-carboxylate reductase: proC.
- L-1-Pyrroline-3-hydroxy-5-carboxylate => Hydroxyproline. Hydroxyproline + NADP+ <=> L-1-Pyrroline-3-hydroxy-5-carboxylate + NADPH + H+ (R03293, EC 1.5.1.2). Catalysed by pyrroline-5-carboxylate reductase: proC.
- L-erythro-4-Hydroxyglutamate => (4R)-4-Hydroxy-2-oxoglutarate. L-erythro-4-Hydroxyglutamate + 2-Oxoglutarate <=> (4R)-4-Hydroxy-2-oxoglutarate + L-Glutamate (R05052, EC 2.6.1.1). Catalysed by aspartate aminotransferase: G9465_09090, G9465_14990.

## Other genes on the map
- G9465_16460: TIGR00300 family protein [K28013; EC 4.3.1.12]

## Modules complete in this genome
- Proline biosynthesis, glutamate => proline (M00015)
